O-Antigen nucleotide sugar biosynthesis - Penicillium rubens
KEGG pathway pcs00541
Organism: Penicillium rubens (Eukaryotes > Fungi > Ascomycetes > Eurotiomycetes)
Projected from a reference pathway through KEGG orthologs, so not all of it need apply to this organism.
Class: Metabolism > Glycan biosynthesis and metabolism

## Reactions
- D-Mannose 1-phosphate <=> GDP-mannose. GTP + D-Mannose 1-phosphate <=> Diphosphate + GDP-mannose (R00885, EC 2.7.7.13). Catalysed by mannose-1-phosphate guanylyltransferase: N7525_001644, N7525_005625.
- Ferricytochrome b5 => Ferrocytochrome b5. NADH + 2 Ferricytochrome b5 <=> NAD+ + 2 Ferrocytochrome b5 + H+ (R00100, EC 1.6.2.2). Catalysed by cytochrome-b5 reductase: N7525_000052, N7525_001318, N7525_006962, N7525_007008, N7525_010822.
- D-Glucose 1-phosphate <=> UDP-glucose. UTP + D-Glucose 1-phosphate <=> Diphosphate + UDP-glucose (R00289, EC 2.7.7.9). Catalysed by UTP--glucose-1-phosphate uridylyltransferase: N7525_007847.
- N-Acetyl-alpha-D-glucosamine 1-phosphate => UDP-N-acetyl-alpha-D-glucosamine. UTP + N-Acetyl-alpha-D-glucosamine 1-phosphate <=> Diphosphate + UDP-N-acetyl-alpha-D-glucosamine (R00416, EC 2.7.7.23). Catalysed by UDP-N-acetylglucosamine/UDP-N-acetylgalactosamine diphosphorylase: N7525_007769.
